Glycolysis/gluconeogenesis in Blautia coccoides YL58
Subsystem of AGORA2 Blautia coccoides YL58, a genome-scale metabolic model of Blautia coccoides YL58, version 2.01. It holds 32 reactions and 36 genes.

1. 6-phospho-beta-glucosidase, EC 3.2.1.86
   Water + Salicin 6-phosphate → 2-(Hydroxymethyl)phenol + D-Glucose 6-phosphate  (cytosol)
   Genes: ADH70_RS19370

2. alpha-D-Glucose 6-phosphate ketol-isomerase, EC 5.3.1.9
   D-Glucose 6-phosphate ⇌ beta-D-glucose 6-phosphate  (cytosol)
   Genes: ADH70_RS20535

3. beta-D-Glucose 6-phosphate ketol-isomerase, EC 5.3.1.9
   beta-D-glucose 6-phosphate ⇌ D-Fructose 6-phosphate  (cytosol)
   Genes: ADH70_RS20535

4. Phosphofructokinase, EC 2.7.1.11
   ATP + D-Fructose 6-phosphate → ADP + D-Fructose 1,6-bisphosphate + proton  (cytosol)
   Genes: ADH70_RS15435 or ADH70_RS17740 or ADH70_RS08595 or ADH70_RS01550

5. Fructose-Bisphosphate Aldolase, EC 4.1.2.13
   D-Fructose 1,6-bisphosphate ⇌ Dihydroxyacetone phosphate + Glyceraldehyde 3-phosphate  (cytosol)
   Genes: (ADH70_RS13145 or ADH70_RS08585) or ADH70_RS07690

6. Triose-Phosphate Isomerase, EC 5.3.1.1
   Dihydroxyacetone phosphate ⇌ Glyceraldehyde 3-phosphate  (cytosol)
   Genes: (ADH70_RS19340 or ADH70_RS13820 or ADH70_RS23845) or (ADH70_RS19240 or ADH70_RS02285)

7. Glyceraldehyde-3-Phosphate Dehydrogenase, EC 1.2.1.12, 1.2.1.59
   Glyceraldehyde 3-phosphate + Nicotinamide adenine dinucleotide + hydrogenphosphate ⇌ 3-Phospho-D-glyceroyl phosphate + proton + Nicotinamide adenine dinucleotide - reduced  (cytosol)
   Genes: ADH70_RS02275

8. Acylphosphatase, EC 3.6.1.7
   3-Phospho-D-glyceroyl phosphate + Water → 3-Phospho-D-glycerate + proton + hydrogenphosphate  (cytosol)
   Genes: ADH70_RS13190

9. Phosphoglycerate Kinase, EC 2.7.2.3
   3-Phospho-D-glycerate + ATP ⇌ 3-Phospho-D-glyceroyl phosphate + ADP  (cytosol)
   Genes: ADH70_RS02280

10. Phosphoglycerate Mutase, EC 5.4.2.1, 5.4.2.11, 5.4.2.12
   D-Glycerate 2-phosphate ⇌ 3-Phospho-D-glycerate  (cytosol)
   Genes: ADH70_RS02315

11. Fructose-Bisphosphatase, EC 3.1.3.11
   D-Fructose 1,6-bisphosphate + Water → D-Fructose 6-phosphate + hydrogenphosphate  (cytosol)
   Genes: ADH70_RS08165

12. Glucose-6-Phosphate Isomerase, EC 5.3.1.9
   D-Glucose 6-phosphate ⇌ D-Fructose 6-phosphate  (cytosol)
   Genes: ADH70_RS20535

13. phosphoglucomutase, EC 5.4.2.2
   beta D-Glucose 1-phosphate ⇌ beta-D-glucose 6-phosphate  (cytosol)
   Genes: ADH70_RS18255

14. Phosphoglucomutase, EC 5.4.2.2, 5.4.2.5, 5.4.2.8
   D-Glucose 1-phosphate ⇌ D-Glucose 6-phosphate  (cytosol)

15. Salicin 6 phosphate glucohydrolase, EC 3.2.1.86
   Water + Salicin 6-phosphate → 2-(Hydroxymethyl)phenol + beta-D-glucose 6-phosphate  (cytosol)
   Genes: ADH70_RS19370

16. Arbutin 6-phosphate glucohydrolase, EC 3.2.1.86
   Arbutin 6-phosphate + Water → D-Glucose 6-phosphate + Hydroquinone  (cytosol)
   Genes: ADH70_RS19370

17. Arbutin 6-phosphate glucohydrolase, EC 3.2.1.86
   Arbutin 6-phosphate + Water → beta-D-glucose 6-phosphate + Hydroquinone  (cytosol)
   Genes: ADH70_RS19370

18. alcohol dehydrogenase (ethanol), EC 1.1.1.1, 1.1.1.71
   Ethanol + Nicotinamide adenine dinucleotide ⇌ Acetaldehyde + proton + Nicotinamide adenine dinucleotide - reduced  (cytosol)
   Genes: ADH70_RS10235 or ADH70_RS21385 or ADH70_RS04575

19. Aldehyde Dehydrogenase (Acetaldehyde, NAD), EC 1.2.1.3, 1.2.1.5
   Acetaldehyde + Water + Nicotinamide adenine dinucleotide → Acetate + 2 proton + Nicotinamide adenine dinucleotide - reduced  (cytosol)
   Genes: ADH70_RS08425

20. 6-phospho-beta-glucosidase, EC 3.2.1.86
   6-Phospho-beta-D-glucosyl-(1,4)-D-glucose + Water → D-Glucose 6-phosphate + D-glucose  (cytosol)
   Genes: ADH70_RS19370

21. aldose 1-epimerase (glucose), reversible, EC 5.1.3.3
   beta D-glucose ⇌ D-glucose  (cytosol)
   Genes: ADH70_RS06815 or ADH70_RS16050

22. Hexokinase (D-Glucose:ATP), EC 2.7.1.1, 2.7.1.2
   ATP + D-glucose → ADP + D-Glucose 6-phosphate + proton  (cytosol)
   Genes: ADH70_RS23330 or ADH70_RS01430

23. Enolase, EC 4.2.1.11
   D-Glycerate 2-phosphate ⇌ Water + Phosphoenolpyruvate  (cytosol)
   Genes: ADH70_RS02355

24. Pyruvate Kinase, EC 2.7.1.40
   ADP + proton + Phosphoenolpyruvate → ATP + Pyruvate  (cytosol)
   Genes: ADH70_RS10805

25. L-Lactate Dehydrogenase, EC 1.1.1.27
   L-lactate + Nicotinamide adenine dinucleotide ⇌ proton + Nicotinamide adenine dinucleotide - reduced + Pyruvate  (cytosol)
   Genes: ADH70_RS15280

26. Pyruvate,phosphate dikinase., EC 2.7.9.1
   ATP + hydrogenphosphate + Pyruvate → AMP + proton + Phosphoenolpyruvate + Diphosphate  (cytosol)
   Genes: ADH70_RS01600

27. fructose-1-phosphate kinase, EC 2.7.1.56
   ATP + D-Fructose 1-phosphate → ADP + D-Fructose 1,6-bisphosphate + proton  (cytosol)
   Genes: ADH70_RS19815 and unknown gene

28. glucose-1-phosphate adenylyltransferase, EC 2.7.7.27
   ATP + D-Glucose 1-phosphate + proton → ADP alpha-D-glucoside(2-) + Diphosphate  (cytosol)
   Genes: (ADH70_RS15525 or ADH70_RS15530) and unknown gene

29. ATPD-glucose 6-phosphotransferase, EC 2.7.1.1
   ATP + beta D-glucose → ADP + beta-D-glucose 6-phosphate + proton  (cytosol)
   Genes: ADH70_RS01430 or ADH70_RS23330

30. pyruvate dehydrogenase (dihydrolipoamide dehydrogenase), EC 1.8.1.4
   dihydrolipoamide + Nicotinamide adenine dinucleotide → proton + lipoamide + Nicotinamide adenine dinucleotide - reduced  (cytosol)
   Genes: ADH70_RS12120

31. Phosphofructokinase, EC 2.7.1.11
   ATP + D-Tagatose 6-phosphate → ADP + proton + D-Tagatose 1,6-biphosphate  (cytosol)
   Genes: (unknown gene and ADH70_RS19815) or (ADH70_RS17740 or ADH70_RS15435 or ADH70_RS01550 or ADH70_RS08595)

32. D-Glyceraldehyde:NAD+ Oxidoreductase Ec:1.2.1.3
   D-Glyceraldehyde + Water + Nicotinamide adenine dinucleotide ⇌ D-glycerate + 2 proton + Nicotinamide adenine dinucleotide - reduced  (cytosol)
   Genes: ADH70_RS08425